Lipid IV(A) biosynthesis in Candidatus Koribacter versatilis Ellin345

Class: Glycolipid biosynthesis. Proteins placed by automatic annotation (unreviewed entries).

Sub-pathway: lipid IV(A) from (3R)-3-hydroxytetradecanoyl-[acyl-carrier-protein] and UDP-N-acetyl-alpha-D-glucosamine
Step 1 of 6: acyl-[acyl-carrier-protein]--UDP-N-acetylglucosamine O-acyltransferase (EC 2.3.1.129). Genes: lpxA (Acid345_0235, Q1IV60)
  a (3R)-hydroxyacyl-[ACP] + UDP-N-acetyl-alpha-D-glucosamine = a UDP-3-O-[(3R)-3-hydroxyacyl]-N-acetyl-alpha-D-glucosamine + holo-[ACP] [RHEA:67812]
Step 2 of 6: UDP-3-O-acyl-N-acetylglucosamine deacetylase (EC 3.5.1.108). Genes: lpxC (Acid345_0085, Q1IVL0)
  a UDP-3-O-[(3R)-3-hydroxyacyl]-N-acetyl-alpha-D-glucosamine + H2O = a UDP-3-O-[(3R)-3-hydroxyacyl]-alpha-D-glucosamine + acetate [RHEA:67816]
